Two-component system - Sulfitobacter faviae
KEGG pathway sfav02020
Organism: Sulfitobacter faviae (Prokaryotes > Bacteria > Alphaproteobacteria > Sulfitobacter)
Derived from the reference map by orthology, which does not show that the pathway is active here.
Class: Environmental Information Processing > Signal transduction

Interactions and regulation (reference wiring, genes placed by orthology)
  Orthophosphate is linked to PL335_07855 [phoR] (relation type not given).
  PL335_07855 [phoR] activates phoB by phosphorylation.
  Potassium cation is linked to PL335_08215 [envZ] (relation type not given).
  PL335_08215 [envZ] activates PL335_01160 [ompR]/PL335_07705 [ompR] by phosphorylation.
  PL335_13840 [glnD] activates PL335_09800 [glnB].
  PL335_09800 [glnB] activates PL335_07005 [glnL].
  PL335_07005 [glnL] activates PL335_07010 [glnG] by phosphorylation.
  PL335_07010 [glnG] induces expression of glnA group (glnA, PL335_00595 [glnA], PL335_04675 [glnA], PL335_04685 [glnA], PL335_12320 [glnA]).
  Nitrogen is linked to PL335_07005 [glnL] and PL335_07015 [ntrY] (relation type not given).
  PL335_07015 [ntrY] activates PL335_07020 [ntrX] by phosphorylation.
  Succinate/(S)-Malate/L-Aspartate is linked to PL335_08135 [dctB] (relation type not given).
  PL335_14145 [chvG] activates PL335_14150 [chvI] by phosphorylation.
  PL335_04785 [pleD] is linked to 3',5'-Cyclic diGMP (relation type not given).
  PL335_07775 [chpT] activates PL335_06790 [ctrA] by phosphorylation.
  PL335_00470 [regB] activates PL335_00480 [regA] by phosphorylation.
  PL335_00480 [regA] induces expression of PL335_00610 [CYC]/PL335_14415 [CYC], petA, petB, PL335_00980 [CYC1], ccoN, ccoO, PL335_07670 [ccoQ], ccoP, PL335_02855 [cydA] and cydB.

Genes
  PL335_07855: ATP-binding protein [K07636; EC 2.7.13.3]
  phoB (PL335_07825): phosphate regulon transcriptional regulator PhoB [K07657]
  PL335_00920: alkaline phosphatase D family protein [K01113; EC 3.1.3.1]
  PL335_00110: phosphate ABC transporter substrate-binding/OmpA family protein [K02040]
  PL335_07850: substrate-binding domain-containing protein [K02040]
  PL335_08215: ATP-binding protein [K07638; EC 2.7.13.3]
  PL335_01160: response regulator [K07659]
  PL335_07705: response regulator [K07659]
  PL335_02840: Do family serine endopeptidase [K04771; EC 3.4.21.107]
  PL335_05020: DegQ family serine endoprotease [K04771; EC 3.4.21.107]
  PL335_12190: flagellin [K02406]
  motA (PL335_12285): flagellar motor stator protein MotA [K02556]
  PL335_17005: tripartite tricarboxylate transporter permease [K07793]
  PL335_07160: COX15/CtaA family protein [K02259; EC 1.17.99.9]
  dnaA (PL335_00005): chromosomal replication initiator protein DnaA [K02313]
  PL335_14145: sensor histidine kinase [K14980; EC 2.7.13.3]
  PL335_14150: response regulator transcription factor [K14981]
  PL335_02425: fatty acid desaturase [K10255; EC 1.14.19.23, 1.14.19.45]
  PL335_03910: hypothetical protein [K02651]
  cpaB (PL335_03905): Flp pilus assembly protein CpaB [K02279]
  PL335_03900: type II and III secretion system protein family protein [K02280]
  PL335_03890: AAA family ATPase [K02282]
  PL335_03885: CpaF family protein [K02283; EC 7.4.2.8]
  PL335_03880: type II secretion system F family protein [K12510]
  PL335_03875: type II secretion system F family protein [K12511]
  PL335_13840: [protein-PII] uridylyltransferase [K00990; EC 2.7.7.59]
  PL335_09800: P-II family nitrogen regulator [K04751]
  PL335_07005: ATP-binding protein [K07708; EC 2.7.13.3]
  PL335_07010: response regulator [K07712]
  PL335_00595: glutamine synthetase family protein [K01915; EC 6.3.1.2]
  PL335_04675: glutamine synthetase family protein [K01915; EC 6.3.1.2]
  PL335_04685: glutamine synthetase family protein [K01915; EC 6.3.1.2]
  glnA (PL335_09805): type I glutamate--ammonia ligase [K01915; EC 6.3.1.2]
  PL335_12320: glutamine synthetase family protein [K01915; EC 6.3.1.2]
  PL335_07015: PAS domain-containing sensor histidine kinase [K13598; EC 2.7.13.3]
  PL335_07020: sigma-54 dependent transcriptional regulator [K13599]
  PL335_01925: acetyl-CoA C-acyltransferase [K00626; EC 2.3.1.9]
  PL335_03115: acetyl-CoA C-acetyltransferase [K00626; EC 2.3.1.9]
  PL335_03550: acetyl-CoA C-acetyltransferase [K00626; EC 2.3.1.9]
  PL335_14500: thiolase family protein [K00626; EC 2.3.1.9]
  PL335_15580: acetyl-CoA C-acyltransferase family protein [K00626; EC 2.3.1.9]
  PL335_17025: acetyl-CoA acetyltransferase [K00626; EC 2.3.1.9]
  PL335_08135: ATP-binding protein [K10125; EC 2.7.13.3]
  PL335_04785: diguanylate cyclase [K02488; EC 2.7.7.65]
  PL335_07775: histidine phosphotransferase family protein [K13588]
  PL335_06790: response regulator transcription factor [K13584]
  PL335_00590: TRAP transporter substrate-binding protein [K11688]
  PL335_01205: TRAP transporter substrate-binding protein [K11688]
  PL335_04925: TRAP transporter substrate-binding protein [K11688]
  dctP (PL335_09630): TRAP transporter substrate-binding protein DctP [K11688]
  PL335_10105: C4-dicarboxylate TRAP transporter substrate-binding protein [K11688]
  PL335_13145: C4-dicarboxylate TRAP transporter substrate-binding protein [K11688]
  PL335_13385: TRAP transporter substrate-binding protein [K11688]
  dctP (PL335_15400): TRAP transporter substrate-binding protein DctP [K11688]
  PL335_16300: TRAP transporter substrate-binding protein [K11688]
  PL335_16370: TRAP transporter substrate-binding protein [K11688]
  dctP (PL335_16510): TRAP transporter substrate-binding protein DctP [K11688]
  PL335_16525: TRAP transporter substrate-binding protein [K11688]
  PL335_16785: TRAP transporter substrate-binding protein [K11688]
  PL335_17035: DctP family TRAP transporter solute-binding subunit [K11688]
  PL335_00580: TRAP transporter small permease subunit [K11689]
  PL335_01200: TRAP transporter small permease [K11689]
  PL335_09625: TRAP transporter small permease [K11689]
  PL335_10100: TRAP transporter small permease [K11689]
  PL335_13140: TRAP transporter small permease subunit [K11689]
  PL335_13380: TRAP transporter small permease subunit [K11689]
  PL335_15405: TRAP transporter small permease [K11689]
  PL335_16305: TRAP transporter small permease [K11689]
  PL335_16375: TRAP transporter small permease subunit [K11689]
  PL335_16520: TRAP transporter small permease subunit [K11689]
  PL335_16535: TRAP transporter small permease subunit [K11689]
  PL335_16780: TRAP transporter small permease [K11689]
  PL335_17040: TRAP transporter small permease [K11689]
  PL335_00585: TRAP transporter large permease subunit [K11690]
  PL335_01195: TRAP transporter large permease subunit [K11690]
  PL335_04930: TRAP transporter large permease [K11690]
  PL335_09620: TRAP transporter large permease [K11690]
  PL335_10095: TRAP transporter large permease [K11690]
  PL335_13135: TRAP transporter large permease [K11690]
  PL335_13375: TRAP transporter large permease subunit [K11690]
  PL335_15410: TRAP transporter large permease [K11690]
  PL335_16310: TRAP transporter large permease [K11690]
  PL335_16380: TRAP transporter large permease [K11690]
  PL335_16515: TRAP transporter large permease subunit [K11690]
  PL335_16530: TRAP transporter large permease subunit [K11690]
  PL335_16775: TRAP transporter large permease [K11690]
  PL335_17045: TRAP transporter large permease [K11690]
  PL335_05295: glutaminase [K01425; EC 3.5.1.2]
  PL335_00470: ActS/PrrB/RegB family redox-sensitive histidine kinase [K15011; EC 2.7.13.3]
  PL335_00480: ActR/PrrA/RegA family redox response regulator transcription factor [K15012]
  petA (PL335_00970): ubiquinol-cytochrome c reductase iron-sulfur subunit [K00411; EC 7.1.1.8]
  petA (PL335_17755): ubiquinol-cytochrome c reductase iron-sulfur subunit [K00411; EC 7.1.1.8]
  petB (PL335_00975): cytochrome b [K00412]
  PL335_00980: cytochrome c1 [K00413]
  PL335_00610: c-type cytochrome [K08738]
  PL335_14415: cytochrome c family protein [K08738]
  ccoN (PL335_07660): cytochrome-c oxidase, cbb3-type subunit I [K00404; EC 7.1.1.9]
  ccoO (PL335_07665): cytochrome-c oxidase, cbb3-type subunit II [K00405]
  PL335_07670: cbb3-type cytochrome c oxidase subunit 3 [K00407]
  ccoP (PL335_07675): cytochrome-c oxidase, cbb3-type subunit III [K00406]
  PL335_02855: cytochrome ubiquinol oxidase subunit I [K00425; EC 7.1.1.7]
  cydB (PL335_02860): cytochrome d ubiquinol oxidase subunit II [K00426; EC 7.1.1.7]
  PL335_04095: TolC family outer membrane protein [K12340]
  PL335_01120: polysaccharide export protein [K01991]
  PL335_10405: polysaccharide biosynthesis/export family protein [K01991]
